Pathway: Cationic antimicrobial peptide (CAMP) resistance - Flavobacterium anhuiense
KEGG pathway fjg01503
Organism: Flavobacterium anhuiense (Prokaryotes > Bacteria > Bacteroidota > Flavobacterium)
The steps and any description are KEGG's general ones. This genome's genes are matched to them by orthology.
Class: Human Diseases > Drug resistance: antimicrobial

Cationic antimicrobial peptides (CAMPs) play an important role in host defense against microbial infection and are key components of the innate immune response. These are found among all classes of life ranging from prokaryotes to humans. In addition to the natural peptides, thousands of synthetic variants have been produced. CAMPs weaken the integrity of the bacterial inner and outer membranes and subsequently kill bacterial cells. On the other hand, bacteria have developed a number of mechanisms against CAMPs. These resistance mechanisms include decreased affinity to CAMPs by substitution of anionic cell surface constituents with cationic molecules; biosynthesis and crosslinking of cell envelope components; external trapping mechanisms that bind or neutralize the CAMPs by direct secretion of proteins, or the release of CAMPs binding molecules from the host cell surface; membrane efflux pumps; and production of peptidases.

Interactions and regulation (reference wiring, genes placed by orthology)
mexA_1 group (mexA_1, mexA_2, bepF_1, acrA_2, bepF_2, mexA_3, mdtA, bepF_3, bepF_4) binds mdtC group (mdtC, bepE_1, bepE_2, bepE_3, swrC, bepE_4, bepE_5, bepE_6, bepE_7).
The complex of mexA_1 group + mdtC group binds bepC group (bepC, tolC, BB050_01269 [tolC], BB050_02665 [tolC], BB050_02792 [tolC], BB050_03201 [tolC], BB050_03851 [tolC], BB050_04021 [tolC]).
lpxA_2 activates KDO2-lipid A.

Genes
amiA (BB050_03005): N-acetylmuramoyl-L-alanine amidase AmiA precursor [K01448; EC 3.5.1.28]
ppiB_2 (BB050_00283): putative peptidyl-prolyl cis-trans isomerase [K03767; EC 5.2.1.8]
ppiB_3 (BB050_00453): putative peptidyl-prolyl cis-trans isomerase [K03767; EC 5.2.1.8]
mexA_1 (BB050_01365): Multidrug resistance protein MexA precursor [K03585]
mexA_2 (BB050_01683): Multidrug resistance protein MexA precursor [K03585]
bepF_1 (BB050_02705): Efflux pump periplasmic linker BepF [K03585]
acrA_2 (BB050_03188): Multidrug efflux pump subunit AcrA precursor [K03585]
bepF_2 (BB050_03199): Efflux pump periplasmic linker BepF [K03585]
mexA_3 (BB050_03305): Multidrug resistance protein MexA precursor [K03585]
mdtA (BB050_03849): Multidrug resistance protein MdtA precursor [K03585]
bepF_3 (BB050_03897): Efflux pump periplasmic linker BepF [K03585]
bepF_4 (BB050_04103): Efflux pump periplasmic linker BepF [K03585]
mdtC (BB050_01364): Multidrug resistance protein MdtC [K18138]
bepE_1 (BB050_01682): Efflux pump membrane transporter BepE [K18138]
bepE_2 (BB050_02706): Efflux pump membrane transporter BepE [K18138]
bepE_3 (BB050_03187): Efflux pump membrane transporter BepE [K18138]
swrC (BB050_03200): Swarming motility protein SwrC [K18138]
bepE_4 (BB050_03306): Efflux pump membrane transporter BepE [K18138]
bepE_5 (BB050_03850): Efflux pump membrane transporter BepE [K18138]
bepE_6 (BB050_03898): Efflux pump membrane transporter BepE [K18138]
bepE_7 (BB050_04104): Efflux pump membrane transporter BepE [K18138]
bepC (BB050_00939): Outer membrane efflux protein BepC precursor [K12340]
BB050_01269: outer membrane channel protein [K12340]
tolC (BB050_01366): Outer membrane protein TolC precursor [K12340]
BB050_02665: multidrug resistance outer membrane protein MdtQ [K12340]
BB050_02792: outer membrane channel protein [K12340]
BB050_03201: Outer membrane efflux protein [K12340]
BB050_03851: outer membrane channel protein [K12340]
BB050_04021: Outer membrane efflux protein [K12340]
lpxA_2 (BB050_03812): Acyl-[acyl-carrier-protein]--UDP-N-acetylglucosamine O-acyltransferase [K00677; EC 2.3.1.129]
